Regulon: Prupe.6G231500 targets
Species: Prunus persica
Database: PlantRegMap
Method: promoter scan with the factor's binding motif, no further support

Genes with the motif in their promoter (739):
Prupe.6G246100, Prupe.8G057900, Prupe.2G189800, Prupe.1G198100, Prupe.1G024400, Prupe.1G182300, Prupe.5G067300, Prupe.1G489600, Prupe.5G186100, Prupe.6G026800, Prupe.2G241600, Prupe.6G175400, Prupe.8G186300, Prupe.1G236000, Prupe.3G152100, Prupe.1G223900, Prupe.1G022500, Prupe.1G203200, Prupe.1G434800, Prupe.1G257200, Prupe.3G267700, Prupe.1G545600, Prupe.5G145100, Prupe.2G288000, Prupe.5G241800,
Prupe.3G099500, Prupe.2G292100, Prupe.1G269200, Prupe.5G130900, Prupe.1G225000, Prupe.1G103600, Prupe.6G202500, Prupe.3G079900, Prupe.7G200900, Prupe.7G264800, Prupe.5G167500, Prupe.1G428200, Prupe.2G280800, Prupe.2G233900, Prupe.3G037300, Prupe.8G183700, Prupe.1G489200, Prupe.2G033600, Prupe.2G312300, Prupe.2G020500, Prupe.5G223600, Prupe.4G021900, Prupe.2G134700, Prupe.5G014500, Prupe.1G563200,
Prupe.2G206400, Prupe.7G185500, Prupe.2G215000, Prupe.4G066800, Prupe.8G269500, Prupe.6G116000, Prupe.2G303500, Prupe.1G063900, Prupe.6G356600, Prupe.4G125300, Prupe.3G060400, Prupe.6G292000, Prupe.5G099800, Prupe.4G101100, Prupe.6G155000, Prupe.3G099400, Prupe.1G252800, Prupe.1G146100, Prupe.4G151700, Prupe.7G018100, Prupe.7G156800, Prupe.1G410400, Prupe.2G128700, Prupe.3G230500, Prupe.4G085300,
Prupe.1G556400, Prupe.4G224400, Prupe.1G530700, Prupe.3G296700, Prupe.2G016800, Prupe.8G001100, Prupe.6G133900, Prupe.1G373600, Prupe.5G213200, Prupe.6G278700, Prupe.1G520100, Prupe.1G147300, Prupe.8G169500, Prupe.6G104200, Prupe.4G189500, Prupe.1G372300, Prupe.6G187700, Prupe.2G254300, Prupe.1G557900, Prupe.3G289000, Prupe.1G512400, Prupe.5G067600, Prupe.2G269300, Prupe.3G250000, Prupe.3G029800,
Prupe.3G036400, Prupe.6G113700, Prupe.1G089000, Prupe.7G207900, Prupe.1G219800, Prupe.8G004300, Prupe.8G165700, Prupe.1G167900, Prupe.1G151600, Prupe.1G423500, Prupe.7G001300, Prupe.8G264800, Prupe.1G278600, Prupe.1G320500, Prupe.8G129800, Prupe.4G089900, Prupe.1G221000, Prupe.1G187700, Prupe.1G521400, Prupe.1G336700, Prupe.6G131000, Prupe.1G308400, Prupe.2G253200, Prupe.6G298400, Prupe.8G088700,
Prupe.6G313800, Prupe.1G266300, Prupe.1G500100, Prupe.1G487700, Prupe.8G122700, Prupe.7G088800, Prupe.1G396100, Prupe.1G405200, Prupe.4G107700, Prupe.1G269000, Prupe.6G169600, Prupe.4G153400, Prupe.2G073500, Prupe.2G328000, Prupe.6G194700, Prupe.7G166700, Prupe.8G241600, Prupe.1G389900, Prupe.6G314700, Prupe.6G310200, Prupe.2G038900, Prupe.1G033800, Prupe.1G269800, Prupe.1G266700, Prupe.6G337500,
Prupe.8G007900, Prupe.5G119200, Prupe.5G109100, Prupe.8G260200, Prupe.2G103200, Prupe.4G047100, Prupe.8G125000, Prupe.3G102600, Prupe.3G144700, Prupe.6G298900, Prupe.4G248000, Prupe.2G227700, Prupe.1G435300, Prupe.2G218200, Prupe.8G003500, Prupe.1G372700, Prupe.5G025700, Prupe.4G157900, Prupe.7G092800, Prupe.8G259100, Prupe.5G095000, Prupe.1G516100, Prupe.2G208200, Prupe.4G250600, Prupe.5G179500,
Prupe.5G018700, Prupe.6G213700, Prupe.6G012800, Prupe.1G137600, Prupe.1G174700, Prupe.4G009000, Prupe.5G067800, Prupe.1G017200, Prupe.8G054700, Prupe.4G279300, Prupe.2G285100, Prupe.8G155300, Prupe.7G203000, Prupe.8G054400, Prupe.6G163200, Prupe.4G260700, Prupe.2G007900, Prupe.2G083400, Prupe.8G009700, Prupe.7G032800, Prupe.1G425200, Prupe.2G098900, Prupe.1G146500, Prupe.2G090200, Prupe.8G173700,
Prupe.4G236400, Prupe.1G026800, Prupe.2G149500, Prupe.3G291600, Prupe.6G224200, Prupe.4G013900, Prupe.8G091000, Prupe.1G425900, Prupe.1G435000, Prupe.6G220500, Prupe.6G022900, Prupe.7G133300, Prupe.2G271000, Prupe.2G168400, Prupe.2G317900, Prupe.1G148000, Prupe.6G093400, Prupe.2G270300, Prupe.1G036900, Prupe.5G214800, Prupe.6G256800, Prupe.6G264600, Prupe.3G224800, Prupe.4G068600, Prupe.1G413200,
Prupe.1G083300, Prupe.2G136200, Prupe.4G016900, Prupe.5G033800, Prupe.3G054900, Prupe.8G044100, Prupe.7G105700, Prupe.7G087800, Prupe.2G300300, Prupe.8G030300, Prupe.7G203300, Prupe.1G231200, Prupe.8G003600, Prupe.1G389300, Prupe.1G302200, Prupe.1G481000, Prupe.8G075200, Prupe.3G218400, Prupe.6G132600, Prupe.1G119300, Prupe.1G130200, Prupe.4G042000, Prupe.1G309400, Prupe.2G180800, Prupe.6G324600,
Prupe.7G029000, Prupe.1G309500, Prupe.8G239900, Prupe.2G193000, Prupe.3G154600, Prupe.5G061100, Prupe.1G160200, Prupe.8G008000, Prupe.1G292200, Prupe.2G031300, Prupe.2G255200, Prupe.1G408600, Prupe.2G298700, Prupe.1G534000, Prupe.2G254200, Prupe.1G174300, Prupe.3G226400, Prupe.7G179500, Prupe.4G093200, Prupe.6G119800, Prupe.8G199600, Prupe.6G033800, Prupe.5G134100, Prupe.1G350100, Prupe.7G228500,
Prupe.5G064500, Prupe.3G109500, Prupe.3G287500, Prupe.2G233800, Prupe.1G061000, Prupe.8G158600, Prupe.2G247500, Prupe.8G057200, Prupe.6G322500, Prupe.6G067200, Prupe.6G239500, Prupe.1G059400, Prupe.8G033200, Prupe.7G042800, Prupe.7G227100, Prupe.3G115900, Prupe.8G148000, Prupe.7G118600, Prupe.1G503000, Prupe.6G173600, Prupe.1G343200, Prupe.3G105000, Prupe.8G197500, Prupe.1G558800, Prupe.6G094600,
Prupe.6G195000, Prupe.3G066700, Prupe.3G089300, Prupe.7G048700, Prupe.3G145900, Prupe.3G080600, Prupe.1G334400, Prupe.1G299700, Prupe.7G121500, Prupe.2G059800, Prupe.7G243000, Prupe.8G046200, Prupe.1G572500, Prupe.5G148300, Prupe.5G186200, Prupe.1G165200, Prupe.5G196000, Prupe.6G324400, Prupe.8G084200, Prupe.8G169000, Prupe.6G093700, Prupe.5G038500, Prupe.6G192400, Prupe.1G254300, Prupe.3G110500,
Prupe.1G083000, Prupe.5G186600, Prupe.5G015500, Prupe.7G133700, Prupe.2G098600, Prupe.8G180800, Prupe.7G023400, Prupe.3G155800, Prupe.8G201900, Prupe.7G059600, Prupe.1G066700, Prupe.7G023500, Prupe.3G003100, Prupe.6G321100, Prupe.3G012900, Prupe.8G226300, Prupe.1G446700, Prupe.1G327100, Prupe.6G146600, Prupe.1G007200, Prupe.2G114500, Prupe.8G048900, Prupe.4G284900, Prupe.3G148100, Prupe.4G125200,
Prupe.4G271300, Prupe.1G385500, Prupe.3G294300, Prupe.1G372200, Prupe.1G570200, Prupe.1G263800, Prupe.2G236600, Prupe.2G326000, Prupe.1G508100, Prupe.1G547600, Prupe.4G030300, Prupe.6G322200, Prupe.1G026700, Prupe.5G213700, Prupe.3G284000, Prupe.6G098700, Prupe.6G086100, Prupe.3G243400, Prupe.1G264300, Prupe.5G067400, Prupe.2G305900, Prupe.3G291500, Prupe.3G087700, Prupe.1G376600, Prupe.8G106000,
Prupe.1G106500, Prupe.6G059900, Prupe.4G246000, Prupe.6G141700, Prupe.3G149100, Prupe.1G168000, Prupe.1G320100, Prupe.8G121900, Prupe.6G029200, Prupe.1G086200, Prupe.4G191700, Prupe.1G024900, Prupe.7G114200, Prupe.7G190300, Prupe.1G339800, Prupe.3G280700, Prupe.1G040000, Prupe.1G025600, Prupe.4G127200, Prupe.5G178200, Prupe.3G105700, Prupe.8G065400, Prupe.8G129300, Prupe.1G191100, Prupe.5G135300,
Prupe.4G224700, Prupe.1G198000, Prupe.2G048900, Prupe.4G148900, Prupe.2G257000, Prupe.1G153400, Prupe.1G526700, Prupe.4G160600, Prupe.4G029800, Prupe.8G242800, Prupe.6G276400, Prupe.8G213000, Prupe.2G028500, Prupe.3G128600, Prupe.2G041400, Prupe.2G265800, Prupe.8G248400, Prupe.6G351800, Prupe.4G030500, Prupe.8G193100, Prupe.2G232500, Prupe.2G258000, Prupe.1G193100, Prupe.5G055500, Prupe.1G082600,
Prupe.2G027500, Prupe.5G053400, Prupe.3G237900, Prupe.7G202700, Prupe.5G242800, Prupe.1G540000, Prupe.1G334000, Prupe.1G000500, Prupe.7G032700, Prupe.7G221000, Prupe.7G182700, Prupe.6G001900, Prupe.1G249000, Prupe.2G083600, Prupe.4G273500, Prupe.6G331400, Prupe.3G103700, Prupe.2G297700, Prupe.6G244800, Prupe.8G061300, Prupe.6G158500, Prupe.1G455000, Prupe.3G246100, Prupe.1G353200, Prupe.7G141300,
Prupe.7G232100, Prupe.4G233900, Prupe.2G255300, Prupe.7G041100, Prupe.6G110300, Prupe.2G110800, Prupe.1G227800, Prupe.2G299400, Prupe.6G299500, Prupe.1G026400, Prupe.1G207800, Prupe.1G536000, Prupe.3G191200, Prupe.3G130400, Prupe.4G101300, Prupe.3G292800, Prupe.2G217300, Prupe.4G102400, Prupe.8G034800, Prupe.2G072000, Prupe.5G029500, Prupe.7G141000, Prupe.8G068600, Prupe.3G106900, Prupe.3G295600,
Prupe.1G136700, Prupe.7G240300, Prupe.4G201000, Prupe.3G299200, Prupe.2G265700, Prupe.3G151800, Prupe.6G279400, Prupe.8G087500, Prupe.5G074800, Prupe.7G058100, Prupe.4G165700, Prupe.1G056900, Prupe.1G296700, Prupe.8G068000, Prupe.2G301600, Prupe.3G308300, Prupe.7G097100, Prupe.2G066000, Prupe.1G113300, Prupe.8G207000, Prupe.5G187700, Prupe.1G042300, Prupe.2G066200, Prupe.2G151100, Prupe.1G167000,
Prupe.5G136200, Prupe.6G287700, Prupe.8G161800, Prupe.1G116900, Prupe.1G366800, Prupe.3G284100, Prupe.2G145200, Prupe.7G259400, Prupe.1G578700, Prupe.4G014400, Prupe.8G162400, Prupe.7G093600, Prupe.8G084300, Prupe.7G188100, Prupe.1G032700, Prupe.1G494300, Prupe.7G249100, Prupe.2G270900, Prupe.7G224800, Prupe.2G227900, Prupe.6G178800, Prupe.7G004500, Prupe.1G307600, Prupe.6G334700, Prupe.6G029600,
Prupe.7G164800, Prupe.4G080900, Prupe.7G178100, Prupe.6G301700, Prupe.2G309600, Prupe.2G299000, Prupe.4G009300, Prupe.8G055900, Prupe.8G004200, Prupe.1G353100, Prupe.3G026600, Prupe.3G006900, Prupe.7G200200, Prupe.8G208300, Prupe.1G312900, Prupe.I005000, Prupe.7G047400, Prupe.2G326300, Prupe.1G338300, Prupe.4G256300, Prupe.1G088900, Prupe.1G440500, Prupe.1G142700, Prupe.3G004400, Prupe.3G123300,
Prupe.6G324100, Prupe.1G510600, Prupe.7G018500, Prupe.6G348600, Prupe.3G314400, Prupe.3G149900, Prupe.8G116200, Prupe.5G215400, Prupe.8G162300, Prupe.1G472800, Prupe.1G462300, Prupe.7G022200, Prupe.1G280000, Prupe.3G303300, Prupe.8G124500, Prupe.6G057100, Prupe.4G067600, Prupe.3G017900, Prupe.2G257100, Prupe.7G158500, Prupe.6G255500, Prupe.5G089000, Prupe.8G164600, Prupe.4G283800, Prupe.7G089300,
Prupe.2G050500, Prupe.1G057400, Prupe.6G140700, Prupe.1G136800, Prupe.6G207900, Prupe.1G025000, Prupe.8G040800, Prupe.1G222800, Prupe.7G174000, Prupe.5G159600, Prupe.3G069500, Prupe.8G252400, Prupe.2G210200, Prupe.8G043000, Prupe.8G193700, Prupe.7G122600, Prupe.2G251300, Prupe.7G134000, Prupe.7G007000, Prupe.8G251800, Prupe.6G276500, Prupe.5G188300, Prupe.7G130700, Prupe.7G139800, Prupe.4G138800,
Prupe.1G149100, Prupe.7G002100, Prupe.8G236700, Prupe.5G213100, Prupe.7G006900, Prupe.3G209300, Prupe.8G107700, Prupe.4G282400, Prupe.3G206400, Prupe.7G107300, Prupe.8G239800, Prupe.8G170900, Prupe.2G053300, Prupe.1G573000, Prupe.7G163000, Prupe.2G327900, Prupe.1G282500, Prupe.1G098800, Prupe.5G072900, Prupe.6G022400, Prupe.3G034300, Prupe.7G019600, Prupe.1G432400, Prupe.4G078700, Prupe.2G020200,
Prupe.1G177700, Prupe.3G192200, Prupe.5G198600, Prupe.2G020700, Prupe.2G076600, Prupe.1G523800, Prupe.3G218300, Prupe.1G390300, Prupe.7G215100, Prupe.5G214900, Prupe.8G120800, Prupe.1G145800, Prupe.4G071700, Prupe.5G072100, Prupe.5G011600, Prupe.5G130300, Prupe.6G305600, Prupe.1G081900, Prupe.1G340700, Prupe.5G202500, Prupe.2G176100, Prupe.8G073200, Prupe.2G256600, Prupe.1G281900, Prupe.1G033200,
Prupe.5G241500, Prupe.6G329900, Prupe.8G198200, Prupe.4G144400, Prupe.6G168700, Prupe.6G362900, Prupe.1G158500, Prupe.8G105000, Prupe.1G509200, Prupe.4G053500, Prupe.5G039400, Prupe.4G155000, Prupe.4G176500, Prupe.4G165200, Prupe.4G208700, Prupe.2G096900, Prupe.6G040100, Prupe.4G275400, Prupe.1G336200, Prupe.6G081000, Prupe.5G225100, Prupe.8G117900, Prupe.1G465800, Prupe.7G092100, Prupe.2G139100,
Prupe.3G146300, Prupe.6G130700, Prupe.1G388700, Prupe.2G326100, Prupe.1G561600, Prupe.1G424200, Prupe.6G255100, Prupe.7G243300, Prupe.7G160700, Prupe.8G067100, Prupe.4G275000, Prupe.8G156000, Prupe.5G005900, Prupe.8G157200, Prupe.3G225100, Prupe.6G277000, Prupe.1G504600, Prupe.8G240900, Prupe.6G310500, Prupe.7G024900, Prupe.6G220100, Prupe.1G569400, Prupe.1G135100, Prupe.3G230600, Prupe.6G335700,
Prupe.8G142400, Prupe.6G265700, Prupe.2G054500, Prupe.8G060600, Prupe.1G058700, Prupe.8G226200, Prupe.6G117100, Prupe.1G234900, Prupe.6G361700, Prupe.7G266300, Prupe.5G066300, Prupe.6G352700, Prupe.1G335100, Prupe.8G022900, Prupe.6G071800, Prupe.1G117900, Prupe.6G344900, Prupe.7G244400, Prupe.6G244200, Prupe.4G003200, Prupe.1G276600, Prupe.1G270300, Prupe.7G115900, Prupe.3G042800, Prupe.3G194600,
Prupe.7G243100, Prupe.6G077000, Prupe.1G095400, Prupe.6G122500, Prupe.1G311100, Prupe.7G139900, Prupe.4G269900, Prupe.1G087800, Prupe.1G263600, Prupe.5G173500, Prupe.1G390400, Prupe.1G396200, Prupe.2G042600, Prupe.1G432300
